UMP biosynthesis via de novo pathway in Candidatus Brocadia sapporoensis

Class: Pyrimidine metabolism. Proteins placed by automatic annotation (unreviewed entries).

Sub-pathway: (S)-dihydroorotate from bicarbonate
Step 1 of 3: carbamoyl-phosphate synthase (glutamine-hydrolyzing) (EC 6.3.5.5); glutaminase (EC 3.5.1.2). Genes: carA (BIY37_12065, A0A1V6LX95)
  hydrogencarbonate + L-glutamine + 2 ATP + H2O = carbamoyl phosphate + L-glutamate + 2 ADP + phosphate + 2 H(+) [RHEA:18633]
  L-glutamine + H2O = L-glutamate + NH4(+) [RHEA:15889]
Step 1 of 3: carbamoyl-phosphate synthase (glutamine-hydrolyzing) (EC 6.3.5.5); carbamoyl-phosphate synthase (ammonia) (EC 6.3.4.16). Genes: carB (BIY37_12070, A0A1V6LX90)
  hydrogencarbonate + L-glutamine + 2 ATP + H2O = carbamoyl phosphate + L-glutamate + 2 ADP + phosphate + 2 H(+) [RHEA:18633]
  hydrogencarbonate + NH4(+) + 2 ATP = carbamoyl phosphate + 2 ADP + phosphate + 2 H(+) [RHEA:18029]
Step 2 of 3: aspartate carbamoyltransferase (EC 2.1.3.2). Genes: pyrB (BIY37_00680, A0A1V6M3J2)
  carbamoyl phosphate + L-aspartate = N-carbamoyl-L-aspartate + phosphate + H(+) [RHEA:20013]
Step 3 of 3: dihydroorotase (EC 3.5.2.3). Genes: pyrC (BIY37_00575, A0A1V6M3I5)
  (S)-dihydroorotate + H2O = N-carbamoyl-L-aspartate + H(+) [RHEA:24296]

Sub-pathway: UMP from orotate
Step 1 of 2: orotate phosphoribosyltransferase (EC 2.4.2.10). Genes: pyrE (BIY37_03575, A0A1V6M1W4)
  orotidine 5'-phosphate + diphosphate = orotate + 5-phospho-alpha-D-ribose 1-diphosphate [RHEA:10380]
Step 2 of 2: orotidine-5'-phosphate decarboxylase (EC 4.1.1.23). Genes: pyrF (BIY37_10995, A0A1V6LXX5)
  orotidine 5'-phosphate + H(+) = UMP + CO2 [RHEA:11596]

Not placed at a step:
Member. Genes: pyrD (BIY37_06490, A0A1V6M051)
  (S)-dihydroorotate + A = orotate + AH2 [RHEA:18073]
